# Protein homeostasis > proteolysis > serine-type peptidase activities > mitochondrion Clp-type protease complex > chaperone component ClpX

Organism: Olea europaea
Source: MapMan bin assignment (PLAZA 5.0)

Genes assigned to this bin (5):
Oeu019657.1, Oeu037066.1, Oeu051764.2, Oeu043606.1, Oeu060987.1

Identifier: 19.4.2.8.2
Parent bin: Protein homeostasis > proteolysis > serine-type peptidase activities > mitochondrion Clp-type protease complex
